# Fatty acid degradation - Paraburkholderia bryophila
KEGG pathway pbry00071
Organism: Paraburkholderia bryophila (Prokaryotes > Bacteria > Betaproteobacteria > Paraburkholderia)
The steps and any description are KEGG's general ones. This genome's genes are matched to them by orthology.
Class: Metabolism > Lipid metabolism

## beta-Oxidation (module M00087, complete in this genome)
(1) Palmitoyl-CoA => trans-Hexadec-2-enoyl-CoA. Palmitoyl-CoA + FAD <=> trans-Hexadec-2-enoyl-CoA + FADH2 (R01279, EC 1.3.8.7, 1.3.99.-). Catalysed by acyl-CoA dehydrogenase: NDK50_05450, NDK50_07495, NDK50_31940; acyl-CoA dehydrogenase: NDK50_07335.
(2) trans-Hexadec-2-enoyl-CoA <=> (S)-3-Hydroxyhexadecanoyl-CoA. (S)-3-Hydroxyhexadecanoyl-CoA <=> trans-Hexadec-2-enoyl-CoA + H2O (R04738, EC 4.2.1.17). Catalysed by enoyl-CoA hydratase: NDK50_18655.
(3) (S)-3-Hydroxyhexadecanoyl-CoA <=> 3-Oxopalmitoyl-CoA. (S)-3-Hydroxyhexadecanoyl-CoA + NAD+ <=> 3-Oxopalmitoyl-CoA + NADH + H+ (R04737, EC 1.1.1.35). Catalysed by 3-hydroxyacyl-CoA dehydrogenase: NDK50_02290, NDK50_09085, NDK50_14200.
(4) 3-Oxopalmitoyl-CoA <=> Tetradecanoyl-CoA + Acetyl-CoA. Tetradecanoyl-CoA + Acetyl-CoA <=> CoA + 3-Oxopalmitoyl-CoA (R03991, EC 2.3.1.16). Catalysed by acetyl-CoA acyltransferase: NDK50_02295, NDK50_09090, NDK50_32910, NDK50_32940.
(5) Tetradecanoyl-CoA => trans-Tetradec-2-enoyl-CoA. Tetradecanoyl-CoA + FAD <=> trans-Tetradec-2-enoyl-CoA + FADH2 (R03990, EC 1.3.8.7, 1.3.99.-). Catalysed by acyl-CoA dehydrogenase: NDK50_05450, NDK50_07495, NDK50_31940; acyl-CoA dehydrogenase: NDK50_07335.
(6) trans-Tetradec-2-enoyl-CoA <=> (S)-3-Hydroxytetradecanoyl-CoA. (S)-3-Hydroxytetradecanoyl-CoA <=> trans-Tetradec-2-enoyl-CoA + H2O (R04740, EC 4.2.1.17). Catalysed by enoyl-CoA hydratase: NDK50_18655.
(7) (S)-3-Hydroxytetradecanoyl-CoA <=> 3-Oxotetradecanoyl-CoA. (S)-3-Hydroxytetradecanoyl-CoA + NAD+ <=> 3-Oxotetradecanoyl-CoA + NADH (R04739, EC 1.1.1.35). Catalysed by 3-hydroxyacyl-CoA dehydrogenase: NDK50_02290, NDK50_09085, NDK50_14200.
(8) 3-Oxotetradecanoyl-CoA <=> Lauroyl-CoA + Acetyl-CoA. Lauroyl-CoA + Acetyl-CoA <=> CoA + 3-Oxotetradecanoyl-CoA (R03858, EC 2.3.1.16). Catalysed by acetyl-CoA acyltransferase: NDK50_02295, NDK50_09090, NDK50_32910, NDK50_32940.
(9) Lauroyl-CoA => 2-trans-Dodecenoyl-CoA. Lauroyl-CoA + FAD <=> 2-trans-Dodecenoyl-CoA + FADH2 (R03857, EC 1.3.8.7, 1.3.99.-). Catalysed by acyl-CoA dehydrogenase: NDK50_05450, NDK50_07495, NDK50_31940; acyl-CoA dehydrogenase: NDK50_07335.
(10) 2-trans-Dodecenoyl-CoA <=> (S)-3-Hydroxydodecanoyl-CoA. (S)-3-Hydroxydodecanoyl-CoA <=> 2-trans-Dodecenoyl-CoA + H2O (R04170, EC 4.2.1.17). Catalysed by enoyl-CoA hydratase: NDK50_18655.
(11) (S)-3-Hydroxydodecanoyl-CoA <=> 3-Oxododecanoyl-CoA. (S)-3-Hydroxydodecanoyl-CoA + NAD+ <=> 3-Oxododecanoyl-CoA + NADH + H+ (R04741, EC 1.1.1.35). Catalysed by 3-hydroxyacyl-CoA dehydrogenase: NDK50_02290, NDK50_09085, NDK50_14200.
(12) 3-Oxododecanoyl-CoA <=> Decanoyl-CoA + Acetyl-CoA. Decanoyl-CoA + Acetyl-CoA <=> CoA + 3-Oxododecanoyl-CoA (R04742, EC 2.3.1.16). Catalysed by acetyl-CoA acyltransferase: NDK50_02295, NDK50_09090, NDK50_32910, NDK50_32940.
(13) Decanoyl-CoA => trans-Dec-2-enoyl-CoA. Decanoyl-CoA + FAD <=> trans-Dec-2-enoyl-CoA + FADH2 (R04754, EC 1.3.8.7, 1.3.99.-). Catalysed by acyl-CoA dehydrogenase: NDK50_05450, NDK50_07495, NDK50_31940; acyl-CoA dehydrogenase: NDK50_07335.
(14) trans-Dec-2-enoyl-CoA <=> (S)-Hydroxydecanoyl-CoA. (S)-Hydroxydecanoyl-CoA <=> trans-Dec-2-enoyl-CoA + H2O (R04744, EC 4.2.1.17). Catalysed by enoyl-CoA hydratase: NDK50_18655.
(15) (S)-Hydroxydecanoyl-CoA <=> 3-Oxodecanoyl-CoA. (S)-Hydroxydecanoyl-CoA + NAD+ <=> 3-Oxodecanoyl-CoA + NADH + H+ (R04743, EC 1.1.1.35). Catalysed by 3-hydroxyacyl-CoA dehydrogenase: NDK50_02290, NDK50_09085, NDK50_14200.
(16) 3-Oxodecanoyl-CoA <=> Octanoyl-CoA + Acetyl-CoA. Octanoyl-CoA + Acetyl-CoA <=> CoA + 3-Oxodecanoyl-CoA (R03778, EC 2.3.1.16). Catalysed by acetyl-CoA acyltransferase: NDK50_02295, NDK50_09090, NDK50_32910, NDK50_32940.
(17) Octanoyl-CoA => trans-Oct-2-enoyl-CoA. Octanoyl-CoA + FAD <=> trans-Oct-2-enoyl-CoA + FADH2 (R03777, EC 1.3.8.7, 1.3.99.-). Catalysed by acyl-CoA dehydrogenase: NDK50_05450, NDK50_07495, NDK50_31940; acyl-CoA dehydrogenase: NDK50_07335.
(18) trans-Oct-2-enoyl-CoA <=> (S)-3-Hydroxyoctanoyl-CoA. (S)-3-Hydroxyoctanoyl-CoA <=> trans-Oct-2-enoyl-CoA + H2O (R04746, EC 4.2.1.17). Catalysed by enoyl-CoA hydratase: NDK50_18655.
(19) (S)-3-Hydroxyoctanoyl-CoA <=> 3-Oxooctanoyl-CoA. (S)-3-Hydroxyoctanoyl-CoA + NAD+ <=> 3-Oxooctanoyl-CoA + NADH + H+ (R04745, EC 1.1.1.35). Catalysed by 3-hydroxyacyl-CoA dehydrogenase: NDK50_02290, NDK50_09085, NDK50_14200.
(20) 3-Oxooctanoyl-CoA <=> Hexanoyl-CoA + Acetyl-CoA. Hexanoyl-CoA + Acetyl-CoA <=> CoA + 3-Oxooctanoyl-CoA (R04747, EC 2.3.1.16). Catalysed by acetyl-CoA acyltransferase: NDK50_02295, NDK50_09090, NDK50_32910, NDK50_32940.
(21) Hexanoyl-CoA => trans-Hex-2-enoyl-CoA. Hexanoyl-CoA + FAD <=> trans-Hex-2-enoyl-CoA + FADH2 (R04751, EC 1.3.8.7, 1.3.99.-). Catalysed by acyl-CoA dehydrogenase: NDK50_05450, NDK50_07495, NDK50_31940; acyl-CoA dehydrogenase: NDK50_07335.
(22) trans-Hex-2-enoyl-CoA <=> (S)-Hydroxyhexanoyl-CoA. (S)-Hydroxyhexanoyl-CoA <=> trans-Hex-2-enoyl-CoA + H2O (R04749, EC 4.2.1.17). Catalysed by enoyl-CoA hydratase: NDK50_18655.
(23) (S)-Hydroxyhexanoyl-CoA <=> 3-Oxohexanoyl-CoA. (S)-Hydroxyhexanoyl-CoA + NAD+ <=> 3-Oxohexanoyl-CoA + NADH + H+ (R04748, EC 1.1.1.35). Catalysed by 3-hydroxyacyl-CoA dehydrogenase: NDK50_02290, NDK50_09085, NDK50_14200.
(24) 3-Oxohexanoyl-CoA <=> Butanoyl-CoA + Acetyl-CoA. Acetyl-CoA + Butanoyl-CoA <=> CoA + 3-Oxohexanoyl-CoA (R01177, EC 2.3.1.16, 2.3.1.9). Catalysed by acetyl-CoA C-acetyltransferase: NDK50_01205, NDK50_07320, NDK50_08760, NDK50_08795, NDK50_09090, NDK50_32910, NDK50_32940; acetyl-CoA acyltransferase: NDK50_02295, NDK50_09090, NDK50_32910, NDK50_32940.
(25) Butanoyl-CoA => Crotonoyl-CoA. Butanoyl-CoA + FAD <=> FADH2 + Crotonoyl-CoA (R01175, EC 1.3.8.7, 1.3.99.-). Catalysed by acyl-CoA dehydrogenase: NDK50_05450, NDK50_07495, NDK50_31940; acyl-CoA dehydrogenase: NDK50_07335.
(26) Crotonoyl-CoA <=> (S)-3-Hydroxybutanoyl-CoA. (S)-3-Hydroxybutanoyl-CoA <=> Crotonoyl-CoA + H2O (R03026, EC 4.2.1.17). Catalysed by enoyl-CoA hydratase: NDK50_18655.
(27) (S)-3-Hydroxybutanoyl-CoA <=> Acetoacetyl-CoA. (S)-3-Hydroxybutanoyl-CoA + NAD+ <=> Acetoacetyl-CoA + NADH + H+ (R01975, EC 1.1.1.35). Catalysed by 3-hydroxyacyl-CoA dehydrogenase: NDK50_02290, NDK50_09085, NDK50_14200.
(28) Acetoacetyl-CoA <=> Acetyl-CoA. 2 Acetyl-CoA <=> CoA + Acetoacetyl-CoA (R00238, EC 2.3.1.16, 2.3.1.9). Catalysed by acetyl-CoA C-acetyltransferase: NDK50_01205, NDK50_07320, NDK50_08760, NDK50_08795, NDK50_09090, NDK50_32910, NDK50_32940; acetyl-CoA acyltransferase: NDK50_02295, NDK50_09090, NDK50_32910, NDK50_32940.

## Further reactions
* Hexadecanoic acid <=> Palmitoyl-CoA. ATP + Hexadecanoic acid + CoA <=> AMP + Palmitoyl-CoA + Diphosphate (R01280, EC 6.2.1.3). Catalysed by long-chain-fatty-acid---CoA ligase: NDK50_07315, NDK50_09915, NDK50_18615.
* Glutaryl-CoA => Crotonoyl-CoA. Glutaryl-CoA + FAD <=> FADH2 + Crotonoyl-CoA + CO2 (R02487, EC 1.3.8.6). Catalysed by glutaryl-CoA dehydrogenase: NDK50_02955, NDK50_12880.
* Primary alcohol <=> Aldehyde. Primary alcohol + NAD+ <=> Aldehyde + NADH + H+ (R00623, EC 1.1.1.1). Catalysed by S-(hydroxymethyl)glutathione dehydrogenase / alcohol dehydrogenase: NDK50_17350.
* Aldehyde <=> Fatty acid. Aldehyde + NAD+ + H2O <=> Fatty acid + NADH + H+ (R00631, EC 1.2.1.3). Catalysed by aldehyde dehydrogenase (NAD+): NDK50_04420, NDK50_05845, NDK50_06445, NDK50_32770, NDK50_33480, NDK50_33660.
* Fatty acid => omega-Hydroxy fatty acid. Fatty acid + Oxygen + 2 Reduced rubredoxin + 2 H+ <=> omega-Hydroxy fatty acid + 2 Oxidized rubredoxin + H2O (R01347, EC 1.14.15.3). Catalysed by alkane 1-monooxygenase: NDK50_27990.
* Oxidized rubredoxin => Reduced rubredoxin. 2 Reduced rubredoxin + NAD+ + H+ <=> 2 Oxidized rubredoxin + NADH (R02000, EC 1.18.1.1, 1.18.1.3). Catalysed by 3-phenylpropionate/trans-cinnamate dioxygenase ferredoxin reductase component: NDK50_21575; rubredoxin---NAD+ reductase: NDK50_05015.
* Reduced rubredoxin + Alkane => Primary alcohol + Oxidized rubredoxin. Alkane + 2 Reduced rubredoxin + Oxygen + 2 H+ <=> 2 Oxidized rubredoxin + Primary alcohol + H2O (R02281, EC 1.14.15.3). Catalysed by alkane 1-monooxygenase: NDK50_27990.

## Compounds on the reference map, across all species
CoA; Acetyl-CoA; Aldehyde; Butanoyl-CoA; Palmitoyl-CoA; Fatty acid; Primary alcohol; Acyl-carrier protein; Hexadecanoic acid; Acetoacetyl-CoA; Reduced rubredoxin; Oxidized rubredoxin; Glutarate; Hexadecanal; Glutaryl-CoA; Long-chain fatty acid; 1-Hexadecanol; Crotonoyl-CoA; (S)-3-Hydroxybutanoyl-CoA; Alkane; Lauroyl-CoA; Octanoyl-CoA; Tetradecanoyl-CoA; L-Palmitoylcarnitine; 2-trans-Dodecenoyl-CoA; omega-Hydroxy fatty acid; (R)-3-Hydroxybutanoyl-CoA; alpha-Hydroxy fatty acid; (S)-3-Hydroxyhexadecanoyl-CoA; 3-Oxopalmitoyl-CoA; (S)-3-Hydroxytetradecanoyl-CoA; 3-Oxotetradecanoyl-CoA; (S)-3-Hydroxydodecanoyl-CoA; 3-Oxododecanoyl-CoA; (S)-Hydroxydecanoyl-CoA; 3-Oxodecanoyl-CoA; (S)-3-Hydroxyoctanoyl-CoA; 3-Oxooctanoyl-CoA; (S)-Hydroxyhexanoyl-CoA; 3-Oxohexanoyl-CoA; Hexanoyl-CoA; trans-Hex-2-enoyl-CoA; trans-Hexadec-2-enoyl-CoA; trans-Tetradec-2-enoyl-CoA; Decanoyl-CoA; trans-Dec-2-enoyl-CoA; trans-Oct-2-enoyl-CoA; trans,cis-Lauro-2,6-dienoyl-CoA; cis,cis-3,6-Dodecadienoyl-CoA; Long-chain acyl-[acyl-carrier protein]

## Modules complete in this genome
* beta-Oxidation, acyl-CoA synthesis (M00086)
* beta-Oxidation (M00087)

## Related pathways
* Citrate cycle (TCA cycle); Fatty acid biosynthesis; Glycerolipid metabolism; Glyoxylate and dicarboxylate metabolism; Butanoate metabolism
